L-phenylalanine biosynthesis in Aurantimicrobium photophilum

Class: Amino-acid biosynthesis. Proteins placed by automatic annotation (unreviewed entries).

Sub-pathway: phenylpyruvate from prephenate
Step 1 of 1: prephenate dehydratase (EC 4.2.1.51). Genes: AURMO_00085 (A0A2Z3RVY2)
  prephenate + H(+) = 3-phenylpyruvate + CO2 + H2O [RHEA:21648]
